One subsystem of EMBL GEMs Dactylosporangium aurantiacum NRRL B 8018, a genome-scale metabolic model of Dactylosporangium aurantiacum NRRL B 8018: 51 reactions and 41 genes.
The model file names no subsystems; reactions are grouped by the subsystem or pathway that their identifiers have in BiGG, VMH, KEGG or MetaCyc, so a group may be only a fragment of its pathway.

1. Acyl-CoA dehydrogenase (butanoyl-CoA), EC 1.3.99.3
   Butanoyl-CoA + FAD <=> Crotonoyl-CoA + FADH2  (cytosol)
   Genes: WP_033357526.1 or WP_033359855.1 or WP_033360382.1 or WP_033360568.1 or WP_033362226.1 or WP_033363752.1

2. 3-hydroxyacyl-CoA dehydratase (3-hydroxybutanoyl-CoA), EC 4.2.1.55
   (S)-3-Hydroxybutanoyl-CoA <=> Crotonoyl-CoA + H2O  (cytosol)
   Genes: WP_033357426.1 or WP_033357987.1 or WP_033359768.1 or WP_033363394.1 or WP_033364605.1 or WP_052388379.1 or WP_081971138.1

3. Acyl-CoA dehydrogenase (hexanoyl-CoA), EC 1.3.99.3
   FAD + Hexanoyl-CoA (n-C6:0CoA) <=> FADH2 + Trans-Hex-2-enoyl-CoA  (cytosol)
   Genes: WP_033357526.1 or WP_033359855.1 or WP_033360382.1 or WP_033360568.1 or WP_033362226.1 or WP_033363752.1

4. 3-hydroxyacyl-CoA dehydratase (3-hydroxyhexanoyl-CoA), EC 4.2.1.74
   (S)-3-Hydroxyhexanoyl-CoA <=> H2O + Trans-Hex-2-enoyl-CoA  (cytosol)
   Genes: WP_033357426.1 or WP_033357987.1 or WP_033359768.1 or WP_033363394.1 or WP_033364605.1 or WP_052388379.1 or WP_081971138.1 or WP_081971140.1

5. Acyl-CoA dehydrogenase (octanoyl-CoA), EC 1.3.99.3
   FAD + Octanoyl-CoA (n-C8:0CoA) <=> FADH2 + Trans-Oct-2-enoyl-CoA  (cytosol)
   Genes: WP_033357526.1 or WP_033359855.1 or WP_033360382.1 or WP_033360568.1 or WP_033363752.1

6. 3-hydroxyacyl-CoA dehydratase (3-hydroxyoctanoyl-CoA), EC 4.2.1.74
   (S)-3-Hydroxyoctanoyl-CoA <=> H2O + Trans-Oct-2-enoyl-CoA  (cytosol)
   Genes: WP_033357426.1 or WP_033357987.1 or WP_033359768.1 or WP_033363394.1 or WP_033364605.1 or WP_052388379.1 or WP_081971138.1 or WP_081971140.1

7. Acyl-CoA dehydrogenase (dodecanoyl-CoA), EC 1.3.99.3
   Dodecanoyl-CoA (n-C12:0CoA) + FAD => Trans-Dodec-2-enoyl-CoA + FADH2  (cytosol)
   Genes: WP_033357526.1 or WP_033359855.1 or WP_033360382.1 or WP_033360568.1 or WP_033363752.1

8. 3-hydroxyacyl-CoA dehydratase (3-hydroxydodecanoyl-CoA), EC 4.2.1.74
   (S)-3-Hydroxydodecanoyl-CoA <=> Trans-Dodec-2-enoyl-CoA + H2O  (cytosol)
   Genes: WP_033357426.1 or WP_033357987.1 or WP_033359768.1 or WP_033363394.1 or WP_033364605.1 or WP_052388379.1 or WP_081971138.1

9. Acyl-CoA dehydrogenase (tetradecanoyl-CoA), EC 1.3.99.3
   FAD + Tetradecanoyl-CoA (n-C14:0CoA) <=> FADH2 + Trans-Tetradec-2-enoyl-CoA  (cytosol)
   Genes: WP_033357526.1 or WP_033359855.1 or WP_033360382.1 or WP_033360568.1 or WP_033363752.1

10. 3-cis-2-trans-enoyl-CoA isomerase, EC 5.3.3.8
   Tetradecenoyl-CoA (n-C14:1CoA) <=> Trans-Tetradec-2-enoyl-CoA  (cytosol)
   Genes: WP_033357426.1 or WP_033359768.1 or WP_033363394.1 or WP_033364605.1 or WP_033365155.1 or WP_052388379.1 or WP_081971138.1

11. 3-hydroxyacyl-CoA dehydratase (3-hydroxytetradecanoyl-CoA), EC 4.2.1.74
   (S)-3-Hydroxytetradecanoyl-CoA <=> H2O + Trans-Tetradec-2-enoyl-CoA  (cytosol)
   Genes: WP_033357426.1 or WP_033357987.1 or WP_033359768.1 or WP_033363394.1 or WP_033364605.1 or WP_052388379.1 or WP_081971138.1 or WP_081971140.1

12. Acyl-CoA dehydrogenase (octadecanoyl-CoA)
   FAD + Stearoyl-CoA (n-C18:0CoA) <=> FADH2 + Trans-Octadec-2-enoyl-CoA  (cytosol)
   Genes: WP_033357526.1 or WP_033359855.1 or WP_033360382.1 or WP_033360568.1 or WP_033363752.1

13. 3-cis-2-trans-enoyl-CoA isomerase, EC 5.3.3.8
   Octadecenoyl-CoA (n-C18:1CoA) <=> Trans-Octadec-2-enoyl-CoA  (cytosol)
   Genes: WP_033357426.1 or WP_033359768.1 or WP_033363394.1 or WP_033364605.1 or WP_033365155.1 or WP_052388379.1 or WP_081971138.1

14. 3-hydroxyacyl-CoA dehydratase (3-hydroxyoctadecanoyl-CoA), EC 4.2.1.134
   (S)-3-Hydroxyoctadecanoyl-CoA <=> H2O + Trans-Octadec-2-enoyl-CoA  (cytosol)
   Genes: WP_033357426.1 or WP_033357987.1 or WP_033359768.1 or WP_033363394.1 or WP_033364605.1 or WP_052388379.1 or WP_081971138.1

15. 3-cis-2-trans-enoyl-CoA isomerase, EC 5.3.3.8
   Hexadecenoyl-CoA (n-C16:1CoA) <=> Trans-Hexadec-2-enoyl-CoA  (cytosol)
   Genes: WP_033357426.1 or WP_033359768.1 or WP_033363394.1 or WP_033364605.1 or WP_033365155.1 or WP_052388379.1 or WP_081971138.1

16. Acyl-CoA dehydrogenase (hexadecanoyl-CoA), EC 1.3.99.3
   FAD + Palmitoyl-CoA (n-C16:0CoA) <=> FADH2 + Trans-Hexadec-2-enoyl-CoA  (cytosol)
   Genes: WP_033357526.1 or WP_033359855.1 or WP_033360382.1 or WP_033360568.1 or WP_033363752.1

17. 3-hydroxyacyl-CoA dehydratase (3-hydroxyhexadecanoyl-CoA), EC 4.2.1.74
   (S)-3-Hydroxyhexadecanoyl-CoA <=> H2O + Trans-Hexadec-2-enoyl-CoA  (cytosol)
   Genes: WP_033357426.1 or WP_033357987.1 or WP_033359768.1 or WP_033363394.1 or WP_033364605.1 or WP_052388379.1 or WP_081971138.1 or WP_081971140.1

18. Acetyl-CoA C-acetyltransferase, EC 2.3.1.9
   2 Acetyl-CoA <=> Acetoacetyl-CoA + CoA  (cytosol)
   Genes: WP_033357434.1 or WP_033357988.1 or WP_033358428.1 or WP_033361747.1 or WP_033362289.1 or WP_033362766.1

19. 3-hydroxyacyl-CoA dehydrogenase (acetoacetyl-CoA), EC 1.1.1.35
   Acetoacetyl-CoA + H+ + NADH <=> (S)-3-Hydroxybutanoyl-CoA + NAD+  (cytosol)
   Genes: WP_033357987.1 or WP_033362303.1

20. 3-hydroxyacyl-CoA dehydrogenase (acetoacetyl-CoA), EC 1.1.1.35
   (S)-3-Hydroxybutanoyl-CoA + NAD+ => Acetoacetyl-CoA + H+ + NADH  (cytosol)
   Genes: WP_033357987.1 or WP_033361736.1 or WP_033365155.1 or WP_081971138.1

21. 3-ketoacyl-CoA thiolase, EC 2.3.1.9
   Acetoacetyl-CoA + CoA => 2 Acetyl-CoA  (cytosol)
   Genes: WP_033357434.1 or WP_033357988.1 or WP_033362766.1

22. Acetyl-CoA C-acyltransferase (butanoyl-CoA) (r), EC 2.3.1.9
   Acetyl-CoA + Butanoyl-CoA <=> 3-Oxohexanoyl-CoA + CoA  (cytosol)
   Genes: WP_033357434.1 or WP_033357988.1 or WP_033362766.1

23. 3-hydroxyacyl-CoA dehydrogenase (3-oxohexanoyl-CoA), EC 1.1.1.35
   3-Oxohexanoyl-CoA + H+ + NADH <=> (S)-3-Hydroxyhexanoyl-CoA + NAD+  (cytosol)
   Genes: WP_033357987.1 or WP_033362303.1

24. 3-hydroxyacyl-CoA dehydrogenase (3-oxohexanoyl-CoA), EC 1.1.1.35
   (S)-3-Hydroxyhexanoyl-CoA + NAD+ => 3-Oxohexanoyl-CoA + H+ + NADH  (cytosol)
   Genes: WP_033357987.1 or WP_033361736.1 or WP_033365155.1 or WP_081971138.1

25. Acetyl-CoA C-acyltransferase (hexanoyl-CoA) (r), EC 2.3.1.9
   Acetyl-CoA + Hexanoyl-CoA (n-C6:0CoA) <=> 3-Oxooctanoyl-CoA + CoA  (cytosol)
   Genes: WP_033357434.1 or WP_033357988.1 or WP_033362766.1

26. 3-hydroxyacyl-CoA dehydrogenase (3-oxooctanoyl-CoA), EC 1.1.1.35
   3-Oxooctanoyl-CoA + H+ + NADH <=> (S)-3-Hydroxyoctanoyl-CoA + NAD+  (cytosol)
   Genes: WP_033357987.1 or WP_033362303.1

27. 3-hydroxyacyl-CoA dehydrogenase (3-oxooctanoyl-CoA), EC 1.1.1.35
   (S)-3-Hydroxyoctanoyl-CoA + NAD+ => 3-Oxooctanoyl-CoA + H+ + NADH  (cytosol)
   Genes: WP_033357987.1 or WP_033361736.1 or WP_033365155.1 or WP_081971138.1

28. Acetyl-CoA C-acyltransferase (octanoyl-CoA) (r), EC 2.3.1.9
   Acetyl-CoA + Octanoyl-CoA (n-C8:0CoA) <=> 3-Oxodecanoyl-CoA + CoA  (cytosol)
   Genes: WP_033357434.1 or WP_033357988.1 or WP_033362766.1

29. 3-hydroxyacyl-CoA dehydrogenase (3-oxodecanoyl-CoA), EC 1.1.1.35
   3-Oxodecanoyl-CoA + H+ + NADH <=> (S)-3-Hydroxydecanoyl-CoA + NAD+  (cytosol)
   Genes: WP_033357987.1 or WP_033362303.1

30. 3-hydroxyacyl-CoA dehydratase (3-hydroxydecanoyl-CoA), EC 4.2.1.74
   (S)-3-Hydroxydecanoyl-CoA <=> Trans-Dec-2-enoyl-CoA + H2O  (cytosol)
   Genes: WP_033357426.1 or WP_033357987.1 or WP_033359768.1 or WP_033363394.1 or WP_033364605.1 or WP_052388379.1 or WP_081971138.1 or WP_081971140.1

31. Acyl-CoA dehydrogenase (decanoyl-CoA), EC 1.3.99.3
   Decanoyl-CoA (n-C10:0CoA) + FAD <=> Trans-Dec-2-enoyl-CoA + FADH2  (cytosol)
   Genes: WP_033357526.1 or WP_033359855.1 or WP_033360382.1 or WP_033360568.1 or WP_033363752.1

32. 3-hydroxyacyl-CoA dehydrogenase (3-oxodecanoyl-CoA), EC 1.1.1.35
   (S)-3-Hydroxydecanoyl-CoA + NAD+ => 3-Oxodecanoyl-CoA + H+ + NADH  (cytosol)
   Genes: WP_033357987.1 or WP_033361736.1 or WP_033365155.1 or WP_081971138.1

33. Acetyl-CoA C-acyltransferase (dodecanoyl-CoA) (r), EC 2.3.1.9
   Acetyl-CoA + Dodecanoyl-CoA (n-C12:0CoA) <=> 3-Oxotetradecanoyl-CoA + CoA  (cytosol)
   Genes: WP_033357434.1 or WP_033357988.1 or WP_033362766.1

34. 3-hydroxyacyl-CoA dehydrogenase (3-oxotetradecanoyl-CoA), EC 1.1.1.35
   3-Oxotetradecanoyl-CoA + H+ + NADH <=> (S)-3-Hydroxytetradecanoyl-CoA + NAD+  (cytosol)
   Genes: WP_033357987.1 or WP_033362303.1

35. 3-hydroxyacyl-CoA dehydrogenase (3-oxotetradecanoyl-CoA), EC 1.1.1.35
   (S)-3-Hydroxytetradecanoyl-CoA + NAD+ => 3-Oxotetradecanoyl-CoA + H+ + NADH  (cytosol)
   Genes: WP_033357987.1 or WP_033361736.1 or WP_033365155.1 or WP_081971138.1

36. Acetyl-CoA C-acyltransferase (tetradecanoyl-CoA) (r), EC 2.3.1.9
   Acetyl-CoA + Tetradecanoyl-CoA (n-C14:0CoA) <=> 3-Oxohexadecanoyl-CoA + CoA  (cytosol)
   Genes: WP_033357434.1 or WP_033357988.1 or WP_033362766.1

37. 3-hydroxyacyl-CoA dehydrogenase (3-oxohexadecanoyl-CoA), EC 1.1.1.35
   3-Oxohexadecanoyl-CoA + H+ + NADH <=> (S)-3-Hydroxyhexadecanoyl-CoA + NAD+  (cytosol)
   Genes: WP_033357987.1 or WP_033362303.1

38. 3-hydroxyacyl-CoA dehydrogenase (3-oxohexadecanoyl-CoA), EC 1.1.1.35
   (S)-3-Hydroxyhexadecanoyl-CoA + NAD+ => 3-Oxohexadecanoyl-CoA + H+ + NADH  (cytosol)
   Genes: WP_033357987.1 or WP_033361736.1 or WP_033365155.1 or WP_081971138.1

39. Acetyl-CoA acyltransferase (hexadecanoyl-CoA), (r)
   3-Oxooctadecanoyl-CoA + CoA <=> Acetyl-CoA + Palmitoyl-CoA (n-C16:0CoA)  (cytosol)
   Genes: WP_033357434.1 or WP_033357988.1 or WP_033362766.1

40. Acetyl-CoA carboxylase, EC 6.4.1.2
   Acetyl-CoA + ATP + Bicarbonate => ADP + H+ + Malonyl-CoA + Phosphate  (cytosol)
   Genes: (WP_033358367.1 and WP_063745417.1) or (WP_033358200.1 and WP_063745417.1 and WP_063745454.1 and WP_081970545.1) or (WP_052386125.1 and WP_063745417.1 and WP_063745454.1 and WP_081970545.1)

41. Malonyl-CoA-ACP transacylase, EC 2.3.1.86
   Acyl carrier protein + Malonyl-CoA <=> CoA + Malonyl-[acyl-carrier protein]  (cytosol)
   Genes: WP_033362434.1 or WP_052388380.1

42. Beta-ketoacyl-ACP synthase, EC 2.3.1.86
   Acetyl-ACP + H+ + Malonyl-[acyl-carrier protein] => Acyl carrier protein + Acetoacetyl-ACP + CO2  (cytosol)
   Genes: WP_033358197.1 or WP_033360464.1 or WP_033361432.1 or WP_033361527.1 or WP_033364674.1 or WP_033364676.1 or (WP_033360464.1 and WP_033361527.1)

43. Acetyl-CoA ACP transacylase, EC 2.3.1.86
   Acyl carrier protein + Acetyl-CoA <=> Acetyl-ACP + CoA  (cytosol)
   Genes: WP_033358197.1 or WP_033360464.1 or WP_033361527.1 or WP_033364676.1 or (WP_033360464.1 and WP_033362432.1)

44. Beta-ketoacyl-ACP synthase (2), EC 2.3.1.180
   Acetyl-CoA + H+ + Malonyl-[acyl-carrier protein] => Acetoacetyl-ACP + CO2 + CoA  (cytosol)
   Genes: WP_033358197.1 or WP_033360464.1 or WP_033361527.1 or WP_033364676.1 or (WP_033360464.1 and WP_033361527.1)

45. 3-hydroxy-myristoyl-ACP synthesis
   Dodecanoyl-ACP (n-C12:0ACP) + 2 H+ + Malonyl-[acyl-carrier protein] + NADPH => (R)-3-Hydroxytetradecanoyl-[acyl-carrier protein] + Acyl carrier protein + CO2 + NADP+  (cytosol)
   Genes: (WP_033358644.1 and WP_033361432.1) or (WP_033357860.1 and WP_033360464.1 and WP_033361527.1) or (WP_033358644.1 and WP_033360464.1 and WP_033361527.1) or (WP_033360459.1 and WP_033360464.1 and WP_033361527.1)

46. Malonyl-ACP decarboxylase, EC 4.1.1.87
   H+ + Malonyl-[acyl-carrier protein] => Acetyl-ACP + CO2  (cytosol)
   Genes: WP_033358197.1 or WP_033360464.1 or WP_033361527.1 or WP_033364676.1

47. Acetyl-CoA C-acyltransferase (decanoyl-CoA) (r), EC 2.3.1.9
   3-Oxododecanoyl-CoA + CoA => Acetyl-CoA + Decanoyl-CoA (n-C10:0CoA)  (cytosol)
   Genes: WP_033357434.1 or WP_033357988.1 or WP_033362766.1

48. 3-hydroxyacyl-CoA dehydrogenase (3-oxododecanoyl-CoA), EC 1.1.1.35
   3-Oxododecanoyl-CoA + H+ + NADH <=> (S)-3-Hydroxydodecanoyl-CoA + NAD+  (cytosol)
   Genes: WP_033357987.1 or WP_033362303.1

49. 3-hydroxyacyl-CoA dehydrogenase (3-oxododecanoyl-CoA), EC 1.1.1.35
   (S)-3-Hydroxydodecanoyl-CoA + NAD+ => 3-Oxododecanoyl-CoA + H+ + NADH  (cytosol)
   Genes: WP_033357987.1 or WP_033361736.1 or WP_033365155.1 or WP_081971138.1

50. 3-hydroxyacyl-CoA dehydrogenase (3-oxooctadecanoyl-CoA), peroxisomal, EC 1.1.1.35
   3-Oxooctadecanoyl-CoA + H+ + NADH <=> (S)-3-Hydroxyoctadecanoyl-CoA + NAD+  (cytosol)
   Genes: WP_033357987.1 or WP_033362303.1

51. 3-hydroxyacyl-CoA dehydrogenase (3-oxooctadecanoyl-CoA), EC 1.1.1.35
   (S)-3-Hydroxyoctadecanoyl-CoA + NAD+ => 3-Oxooctadecanoyl-CoA + H+ + NADH  (cytosol)
   Genes: WP_033357987.1 or WP_033365155.1 or WP_081971138.1

Genes: WP_033357434.1, WP_033357988.1, WP_033358428.1, WP_033361747.1, WP_033362289.1, WP_033362766.1, WP_033358367.1, WP_063745417.1, WP_033358200.1, WP_063745454.1, WP_081970545.1, WP_052386125.1, WP_033357526.1, WP_033359855.1, WP_033360382.1, WP_033360568.1, WP_033362226.1, WP_033363752.1, WP_033358197.1, WP_033360464.1, WP_033361527.1, WP_033364676.1, WP_033362432.1, WP_033357426.1, WP_033359768.1, WP_033363394.1, WP_033364605.1, WP_033365155.1, WP_052388379.1, WP_081971138.1, WP_033357987.1, WP_081971140.1, WP_033362303.1, WP_033361736.1, WP_033361432.1, WP_033364674.1, WP_033358644.1, WP_033357860.1, WP_033360459.1, WP_033362434.1, WP_052388380.1

Subsystem: Membrane Lipid Metabolism